Purine catabolism in Paeniclostridium sordellii MGYG HGUT 00157
Subsystem of AGORA2 Paeniclostridium sordellii MGYG HGUT 00157, a genome-scale metabolic model of Paeniclostridium sordellii MGYG HGUT 00157, version 2.01. It holds 9 reactions and 11 genes.
Reactions are grouped by the subsystem they have in other AGORA2 strains.

- 5-amino-1-(5-phospho-D-ribosyl)imidazole-4-carboxylate + H+ → 5-amino-1-(5-phospho-D-ribosyl)imidazole + CO2 in the cytoplasm. 5aizc decarboxylase (EC 4.1.1.21), encoded by (unknown gene and Paeniclostridium_sordellii_MGYG_HGUT_00157__.RAST.CDS.612) or Paeniclostridium_sordellii_MGYG_HGUT_00157__.RAST.CDS.612.
- Adenosine + H2O + H+ → Inosine + Ammonium in the cytoplasm. Adenosine Deaminase (EC 3.5.4.4), encoded by Paeniclostridium_sordellii_MGYG_HGUT_00157__.RAST.CDS.3128 or Paeniclostridium_sordellii_MGYG_HGUT_00157__.RAST.CDS.3447.
- Inosine + phosphate ⇌ Hypoxanthine + alpha-D-Ribose 1-phosphate in the cytoplasm. Purine-Nucleoside Phosphorylase (Inosine) (EC 2.4.2.1, 2.4.2.15), encoded by Paeniclostridium_sordellii_MGYG_HGUT_00157__.RAST.CDS.314 or Paeniclostridium_sordellii_MGYG_HGUT_00157__.RAST.CDS.2716 or Paeniclostridium_sordellii_MGYG_HGUT_00157__.RAST.CDS.10 or Paeniclostridium_sordellii_MGYG_HGUT_00157__.RAST.CDS.2035.
- Deoxyinosine + phosphate ⇌ 2-Deoxy-D-ribose 1-phosphate + Hypoxanthine in the cytoplasm. Purine-Nucleoside Phosphorylase (Deoxyinosine) (EC 2.4.2.1, 2.4.2.4), encoded by Paeniclostridium_sordellii_MGYG_HGUT_00157__.RAST.CDS.10 or Paeniclostridium_sordellii_MGYG_HGUT_00157__.RAST.CDS.2716 or Paeniclostridium_sordellii_MGYG_HGUT_00157__.RAST.CDS.314 or Paeniclostridium_sordellii_MGYG_HGUT_00157__.RAST.CDS.2035.
- 2-deoxyadenosine + phosphate ⇌ 2-Deoxy-D-ribose 1-phosphate + Adenine in the cytoplasm. Purine-Nucleoside Phosphorylase (Deoxyadenosine) (EC 2.4.2.1), encoded by Paeniclostridium_sordellii_MGYG_HGUT_00157__.RAST.CDS.2035 or Paeniclostridium_sordellii_MGYG_HGUT_00157__.RAST.CDS.314 or Paeniclostridium_sordellii_MGYG_HGUT_00157__.RAST.CDS.10 or Paeniclostridium_sordellii_MGYG_HGUT_00157__.RAST.CDS.2716.
- Deoxyguanosine + phosphate ⇌ 2-Deoxy-D-ribose 1-phosphate + Guanine in the cytoplasm. Purine-Nucleoside Phosphorylase (Deoxyguanosine) (EC 2.4.2.1, 2.4.2.4), encoded by Paeniclostridium_sordellii_MGYG_HGUT_00157__.RAST.CDS.314 or Paeniclostridium_sordellii_MGYG_HGUT_00157__.RAST.CDS.10 or Paeniclostridium_sordellii_MGYG_HGUT_00157__.RAST.CDS.2716 or Paeniclostridium_sordellii_MGYG_HGUT_00157__.RAST.CDS.2035.
- Guanine + H2O + H+ → Ammonium + Xanthine in the cytoplasm. Guanine Deaminase (EC 3.5.4.3), encoded by Paeniclostridium_sordellii_MGYG_HGUT_00157__.RAST.CDS.1844.
- Diphosphate + Xanthosine 5-phosphate ⇌ 5-Phospho-alpha-D-ribose 1-diphosphate + Xanthine in the cytoplasm. Xanthine phosphoribosyltransferase, reversible (EC 2.4.2.22, 2.4.2.8), encoded by Paeniclostridium_sordellii_MGYG_HGUT_00157__.RAST.CDS.156 or Paeniclostridium_sordellii_MGYG_HGUT_00157__.RAST.CDS.978 or Paeniclostridium_sordellii_MGYG_HGUT_00157__.RAST.CDS.1607.
- Guanosine + phosphate ⇌ Guanine + alpha-D-Ribose 1-phosphate in the cytoplasm. Purine-Nucleoside Phosphorylase (Guanosine) (EC 2.4.2.1, 2.4.2.15), encoded by Paeniclostridium_sordellii_MGYG_HGUT_00157__.RAST.CDS.314 or Paeniclostridium_sordellii_MGYG_HGUT_00157__.RAST.CDS.10 or Paeniclostridium_sordellii_MGYG_HGUT_00157__.RAST.CDS.2716 or Paeniclostridium_sordellii_MGYG_HGUT_00157__.RAST.CDS.2035.